Lysine biosynthesis in Roseburia lenta
Subsystem of 2763061.3 (emmamglass/ProbioticsAndWomensHealth), a genome-scale metabolic model of Roseburia lenta. It holds 13 reactions and 21 genes.
The model file names no subsystems; reactions are grouped by the subsystem or pathway that their identifiers have in BiGG, VMH, KEGG or MetaCyc, so a group may be only a fragment of its pathway.
The model names genes by KEGG entries, such as ngg:RG540_CH00580. These are probably homologs, not this organism's own genes.

- N-Succinyl-L-2,6-diaminopimelate + H2O <=> Succinate + LL-2,6-Diaminopimelate in the cytosol. N-Succinyl-LL-2,6-diaminoheptanedioate amidohydrolase (EC 3.5.1.18), encoded by ngg:RG540_CH00580 or blab:EYS05_02735.
- 2-Oxoglutarate + LL-2,6-Diaminopimelate => H2O + L-Glutamate + H+ + tetrahydrodipicolinate in the cytosol. Ll-Dap Aminotransferase (EC 2.6.1.83), encoded by rix:RO1_22920.
- N-acetyl-LL-2,6-diaminopimelate + 2-Oxoglutarate <=> L-2-Acetamido-6-oxopimelate + L-Glutamate in the cytosol. Acetyl-L,L-diaminopimelate aminotransferase (EC 2.6.1.-), encoded by stea:C0679_14595.
- L-2-Aminoadipate + 2-Oxoglutarate <=> 2-Oxoadipate + L-Glutamate in the cytosol. 2-Aminoadipic Aminotransferase (EC 2.6.1.39), encoded by sti:Sthe_2225 or kbs:EPA93_25850 or boa:Bovatus_02363 or mas:Mahau_2250.
- 2-Oxoglutarate + N-Succinyl-L-2,6-diaminopimelate <=> L-Glutamate + N-Succinyl-L-2-amino-6-oxopimelate in the cytosol. N-Succinyl-L-2,6-Diaminoheptanedioate:2-Oxoglutarate Amino-Transferase (EC 2.6.1.17), encoded by rim:ROI_17940.
- Succinyl-CoA + tetrahydrodipicolinate + H2O <=> N-Succinyl-L-2-amino-6-oxopimelate + CoA in the cytosol. Succinyl-Coa:2,3,4,5-Tetrahydropyridine-2,6-Dicarboxylate N-Succinyltransferase (EC 2.3.1.117), encoded by sga:GALLO_2097.
- NAD + tetrahydrodipicolinate <=> Dihydrodipicolinate + NADH + H+ in the cytosol. (S)-2,3,4,5-tetrahydropyridine-2,6-dicarboxylate:NAD(P)+ oxidoreductase (EC 1.3.1.26), encoded by ert:EUR_26070.
- NADP + tetrahydrodipicolinate <=> NADPH + H+ + Dihydrodipicolinate in the cytosol. (S)-2,3,4,5-tetrahydropyridine-2,6-dicarboxylate:NAD(P)+ oxidoreductase (EC 1.3.1.26), encoded by ert:EUR_26070.
- LL-2,6-Diaminopimelate <=> meso-2,6-Diaminopimelate in the cytosol. DAPE (EC 5.1.1.7), encoded by rto:RTO_29490.
- meso-2,6-Diaminopimelate + H+ => L-Lysine + CO2 in the cytosol. DAP-decarboxylase (EC 4.1.1.20), encoded by csh:Closa_2618 or rho:RHOM_05420 or caer:CSV91_01285.
- H2O + NADP + meso-2,6-Diaminopimelate <=> L-2-Amino-6-oxopimelate + NADPH + NH3 + H+ in the cytosol. meso-2,6-diaminoheptanedioate:NADP+ oxidoreductase (deaminating) (EC 1.4.1.16), encoded by rgn:RGna_07830.
- ATP + meso-2,6-Diaminopimelate + UDP-N-acetylmuramoyl-L-alanyl-D-glutamate => UDP-N-acetylmuramoyl-L-alanyl-D-gamma-glutamyl-meso-2-6-diaminopimelate + ADP + Phosphate + H+ in the cytosol. Udp-N-Acetylmuramoyl-L-Alanyl-D-Glutamate:(L)-Meso-2,6-Diaminoheptanedioate Gamma-Ligase (Adp-Forming) (EC 6.3.2.13), encoded by bhan:CGC63_11005.
- UDP-N-acetylmuramoyl-L-alanyl-D-gamma-glutamyl-meso-2-6-diaminopimelate + ATP + Ala-Ala <=> UDP-N-acetylmuramoyl-L-alanyl-D-glutamyl-6-carboxy-L-lysyl-D-alanyl- D-alanine + ADP + Phosphate + H+ in the cytosol. UDP-N-acetylmuramoyl-L-alanyl-D-glutamyl-meso-2,6-diaminopimeloyl-D-alanyl-D-alanine synthetase (EC 6.3.2.10, 6.3.2.15), encoded by halk:CUU95_12670 or dsf:UWK_01734 or slac:SKTS_14590 or pxv:FXF36_08175.